# Biotin metabolism - Brachybacterium sp. SGAir0954
KEGG pathway brr00780
Organism: Brachybacterium sp. SGAir0954 (Prokaryotes > Bacteria > Actinomycetota > Brachybacterium)
Genes are placed on KEGG's reference pathway by orthology. The organism may not use every step.
Class: Metabolism > Metabolism of cofactors and vitamins

[Reactions]
* Malonyl-[acp] methyl ester => 3-Ketoglutaryl-[acp] methyl ester. Malonyl-[acp] methyl ester + Malonyl-[acyl-carrier protein] <=> 3-Ketoglutaryl-[acp] methyl ester + CO2 + Acyl-carrier protein (R10115, EC 2.3.1.179). Catalysed by 3-oxoacyl-[acyl-carrier-protein] synthase II: C1N80_10580.
* 3-Ketoglutaryl-[acp] methyl ester => 3-Hydroxyglutaryl-[acp] methyl ester. 3-Ketoglutaryl-[acp] methyl ester + NADPH + H+ <=> 3-Hydroxyglutaryl-[acp] methyl ester + NADP+ (R10116, EC 1.1.1.100). Catalysed by 3-oxoacyl-[acyl-carrier protein] reductase: C1N80_08905, C1N80_07255, C1N80_03480, C1N80_11000.
* Glutaryl-[acp] methyl ester => 3-Ketopimeloyl-[acp] methyl ester. Glutaryl-[acp] methyl ester + Malonyl-[acyl-carrier protein] <=> 3-Ketopimeloyl-[acp] methyl ester + CO2 + Acyl-carrier protein (R10119, EC 2.3.1.179). Catalysed by 3-oxoacyl-[acyl-carrier-protein] synthase II: C1N80_10580.
* 3-Ketopimeloyl-[acp] methyl ester => 3-Hydroxypimeloyl-[acp] methyl ester. 3-Ketopimeloyl-[acp] methyl ester + NADPH + H+ <=> 3-Hydroxypimeloyl-[acp] methyl ester + NADP+ (R10120, EC 1.1.1.100). Catalysed by 3-oxoacyl-[acyl-carrier protein] reductase: C1N80_08905, C1N80_07255, C1N80_03480, C1N80_11000.
* Biotin => Biotinyl-5'-AMP. ATP + Biotin <=> Diphosphate + Biotinyl-5'-AMP (R01074, EC 6.3.4.15). Catalysed by BirA family transcriptional regulator, biotin operon repressor / biotin---[acetyl-CoA-carboxylase] ligase: C1N80_08370.
* Biotinyl-5'-AMP => Holo-[carboxylase]. Biotinyl-5'-AMP + Apo-[carboxylase] <=> AMP + Holo-[carboxylase] (R05145, EC 6.3.4.15). Catalysed by BirA family transcriptional regulator, biotin operon repressor / biotin---[acetyl-CoA-carboxylase] ligase: C1N80_08370.
